Organism: Vigna unguiculata. Proteins placed by automatic annotation (unreviewed entries).

Sub-pathway: GMP from XMP (L-Gln route)
Step 1 of 1: GMP synthase (glutamine-hydrolyzing) (EC 6.3.5.2). Genes: DEO72_LG2g5402 (A0A4D6L9H6)
  XMP + L-glutamine + ATP + H2O = GMP + L-glutamate + AMP + diphosphate + 2 H(+) [RHEA:11680]

Pathway: GMP biosynthesis (purine metabolism) in Vigna unguiculata.
